Organism: Hafnia alvei FB1, genome GCF_000597785.2 (Gammaproteobacteria); 8 of 9 orthologous groups of one pathway present.

- SecA, Preprotein translocase subunit SecA (COG0653): AT03_RS18150 (WP_025800354.1, 902 aa)
- SecB, Preprotein translocase subunit SecB (COG1952): AT03_RS01315 (WP_025801493.1, 157 aa)
- SecE, Preprotein translocase subunit SecE (COG0690): AT03_RS02215 (WP_025802775.1, 127 aa)
- SecG, Protein translocase subunit SecG (COG1314): AT03_RS03465 (WP_025798849.1, 111 aa)
- SecY, Preprotein translocase subunit SecY (COG0201): AT03_RS20195 (WP_025802655.1, 443 aa)
- Srp, Signal recognition particle GTPase Srp/Ffh (COG0541): AT03_RS04900 (WP_025801541.1, 453 aa)
- FtsY, Signal recognition particle GTPase FtsY (COG0552): AT03_RS20875 (WP_025799400.1, 626 aa)
- YidC, Membrane protein insertase Oxa1/YidC/SpoIIIJ (COG0706): AT03_RS00705 (WP_025797351.1, 544 aa)
Not found in this genome: Oxa1 (COG1422)

Pathway or system: Sec pathway.
